Aminosugar metabolism in Cryptobacterium curtum DSM 15641
Subsystem of AGORA2 Cryptobacterium curtum DSM 15641, a genome-scale metabolic model of Cryptobacterium curtum DSM 15641, version 2.01. It holds 10 reactions and 8 genes.

reaction | equation | compartment | EC | gene rule | PMID
N-acetylmannosamine 6-phosphate epimerase | N-acetyl-D-mannosamine 6-phosphate(2-) <=> N-acetyl-D-glucosamine 6-phosphate(2-) | cytosol | 5.1.3.9 | g.1643.peg.104 | -
N-Acetylglucosamine-6-Phosphate Deacetylase | N-acetyl-D-glucosamine 6-phosphate(2-) + H2O => Acetate + D-Glucosamine 6-phosphate | cytosol | 3.5.1.25 | g.1643.peg.396 | -
Glucosamine-6-Phosphate Deaminase | D-Glucosamine 6-phosphate + H2O => D-Fructose 6-phosphate + Ammonium | cytosol | 3.5.99.6 | g.1643.peg.817 | -
Glutamine-Fructose-6-Phosphate Transaminase | D-Fructose 6-phosphate + L-glutamine => D-Glucosamine 6-phosphate + L-glutamate | cytosol | 2.6.1.16 | 469378.5.453.peg | -
UDP-N-Acetylglucosamine Diphosphorylase | N-Acetyl-D-glucosamine 1-phosphate + H+ + UTP => Diphosphate + UDP-N-acetyl-alpha-D-glucosamine(2-) | cytosol | 2.7.7.23 | 469378.5.381_5_4.peg | -
UDP-N-acetylglucosamine 2-epimerase | UDP-N-acetyl-alpha-D-glucosamine(2-) <=> UDP-N-acetyl-D-mannosamine | cytosol | 5.1.3.14 | - | -
beta-1,4-N-acetylmannosaminyltransferase | UDP-N-acetyl-D-mannosamine + Undecaprenyl diphospho N-acetyl-glucosamine <=> N-Acetyl-beta-D-mannosaminyl-1,4-N-acetyl-D- glucosaminyldiphosphoundecaprenol + H+ + UDP | cytosol | 2.4.1.187 | - | -
UDP-N-Acetylglucosamine 4-Epimerase | UDP-N-acetyl-alpha-D-glucosamine(2-) <=> UDP-N-acetyl-D-galactosamine(2-) | cytosol | 5.1.3.7 | g.1643.peg.1320 | -
UDP-N-acetylglucosamine 1-carboxyvinyltransferase (EC 2.5.1.7) | Phosphoenolpyruvate + UDP-N-acetyl-alpha-D-glucosamine(2-) <=> phosphate + UDP-N-acetyl-3-O-(1-carboxyvinyl)-D-glucosamine | cytosol | 2.5.1.7 | g.1643.peg.473 | -
UDPgalactopyranose mutase | UDP-D-galactose(2-) => UDP-D-galacto-1,4-furanose | cytosol | 5.4.99.9 | g.1643.peg.1328 | -

Genes: g.1643.peg.396, g.1643.peg.104, g.1643.peg.817, 469378.5.453.peg, g.1643.peg.1320, g.1643.peg.473, 469378.5.381_5_4.peg, g.1643.peg.1328